Pathway: Glycosylphosphatidylinositol (GPI)-anchor biosynthesis - Cryptococcus neoformans var. grubii H99
KEGG pathway cng00563
Organism: Cryptococcus neoformans var. grubii H99 (Eukaryotes > Fungi > Basidiomycetes > Tremellomycetes)
The steps and any description are KEGG's general ones. This genome's genes are matched to them by orthology.
Only part of this genome's gene assignments is listed here.
Class: Metabolism > Glycan biosynthesis and metabolism

Reactions:
* 1-Phosphatidyl-D-myo-inositol => (GlcNAc)1 (Ino-P)1. UDP-N-acetyl-D-glucosamine + 1-Phosphatidyl-D-myo-inositol <=> UDP + G00143 (R05916, EC 2.4.1.198). Catalysed by phosphatidylinositol N-acetylglucosaminyltransferase subunit C: CNAG_05574.
* C22970 => C22971. C22970 + H2O <=> C22971 + Hexadecanoic acid (R13398, EC 3.-.-.-). Catalysed by GPI inositol-deacylase: CNAG_05673.
* C22972 => Hexadecanoic acid + C22966. C22972 + H2O <=> C22966 + Hexadecanoic acid (R12687, EC 3.-.-.-). Catalysed by GPI inositol-deacylase: CNAG_05673.

Other genes on the map:
* CNAG_04525: glycosylphosphatidylinositol transamidase [K05289]
* CNAG_06655: phosphatidylinositol glycan, class K [K05290]
* CNAG_05775: phosphatidylinositol glycan, class S [K05291]
* CNAG_00401: phosphatidylinositol glycan, class U [K05293]
